EMBL GEMs Rhodococcus tukisamuensis NBRC 100609: Tyrosine, Tryptophan, and Phenylalanine Metabolism
Organism: Rhodococcus tukisamuensis NBRC 100609
19 reactions and 23 genes.
The model file names no subsystems; reactions are grouped by the subsystem or pathway that their identifiers have in BiGG, VMH, KEGG or MetaCyc, so a group may be only a fragment of its pathway.

- D-Erythrose 4-phosphate + H2O + Phosphoenolpyruvate -> 2-Dehydro-3-deoxy-D-arabino-heptonate 7-phosphate + Phosphate in the cytosol. 3-deoxy-D-arabino-heptulosonate 7-phosphate synthetase (EC 2.5.1.54), encoded by WP_072842990.1 or WP_072846287.1.
- 2-Dehydro-3-deoxy-D-arabino-heptonate 7-phosphate -> 3-Dehydroquinate + Phosphate in the cytosol. 3-dehydroquinate synthase (EC 4.2.3.4), encoded by WP_072843829.1.
- 3-Dehydroquinate -> 3-Dehydroshikimate + H2O in the cytosol. 3-dehydroquinate dehydratase, irreversible (EC 4.2.1.10), encoded by WP_072843828.1.
- 3-Dehydroshikimate + H+ + NADPH <-> NADP+ + Shikimate in the cytosol. Shikimate dehydrogenase (EC 1.1.1.282), encoded by WP_072843832.1 or WP_072846454.1.
- ATP + Shikimate -> ADP + H+ + Shikimate 5-phosphate in the cytosol. Shikimate kinase (EC 2.7.1.71), encoded by WP_072843830.1.
- Phosphoenolpyruvate + Shikimate 5-phosphate <-> 5-O-(1-Carboxyvinyl)-3-phosphoshikimate + Phosphate in the cytosol. 3-phosphoshikimate 1-carboxyvinyltransferase (EC 2.5.1.19), encoded by WP_072843595.1.
- 5-O-(1-Carboxyvinyl)-3-phosphoshikimate -> Chorismate + Phosphate in the cytosol. Chorismate synthase (EC 4.2.3.5), encoded by WP_072844211.1.
- Chorismate + L-Glutamine -> Anthranilate + L-Glutamate + H+ + Pyruvate in the cytosol. Anthranilate synthase (EC 4.1.3.27), encoded by WP_072845685.1.
- Anthranilate + 5-Phospho-alpha-D-ribose 1-diphosphate -> Diphosphate + N-(5-Phospho-D-ribosyl)anthranilate in the cytosol. Anthranilate phosphoribosyltransferase (EC 2.4.2.18), encoded by WP_072847394.1.
- N-(5-Phospho-D-ribosyl)anthranilate -> 1-(2-Carboxyphenylamino)-1-deoxy-D-ribulose 5-phosphate in the cytosol. Phosphoribosylanthranilate isomerase (irreversible) (EC 5.3.1.24), encoded by WP_072845667.1 or WP_072846141.1.
- 1-(2-Carboxyphenylamino)-1-deoxy-D-ribulose 5-phosphate + H+ -> C'-(3-Indolyl)-glycerol 3-phosphate + CO2 + H2O in the cytosol. Indole-3-glycerol-phosphate synthase (EC 4.1.1.48), encoded by WP_072845655.1 or WP_072846141.1.
- C'-(3-Indolyl)-glycerol 3-phosphate + L-Serine -> Glyceraldehyde 3-phosphate + H2O + L-Tryptophan in the cytosol. Tryptophan synthase (indoleglycerol phosphate) (EC 4.2.1.20), encoded by WP_072845653.1 and WP_072845654.1.
- C'-(3-Indolyl)-glycerol 3-phosphate -> Glyceraldehyde 3-phosphate + Indole in the cytosol. Tryptophan synthase (indoleglycerol phosphate) (EC 4.2.1.20), encoded by WP_072845653.1 and WP_072845654.1.
- Indole + L-Serine -> H2O + L-Tryptophan in the cytosol. Tryptophan synthase (indole) (EC 4.2.1.20), encoded by WP_072845653.1 and WP_072845654.1.
- 2-Oxoglutarate + L-Phenylalanine <-> L-Glutamate + Phenylpyruvate in the cytosol. Phenylalanine transaminase (EC 2.6.1.9), encoded by WP_072843681.1 or WP_072846164.1 or WP_072846450.1 or WP_072847085.1.
- 2-Oxoglutarate + L-Tyrosine <-> 3-(4-Hydroxyphenyl)pyruvate + L-Glutamate in the cytosol. Tyrosine transaminase (EC 2.6.1.1, 2.6.1.5, 2.6.1.57), encoded by WP_072843681.1 or WP_072846164.1 or WP_072847085.1.
- Chorismate -> Prephenate in the cytosol. Chorismate mutase (EC 5.4.99.5), encoded by WP_083577313.1.
- NAD+ + Prephenate -> 3-(4-Hydroxyphenyl)pyruvate + CO2 + NADH in the cytosol. Prephenate dehydrogenase (EC 1.3.1.12), encoded by WP_072844567.1 or WP_083577313.1.
- H+ + Prephenate -> CO2 + H2O + Phenylpyruvate in the cytosol. Prephenate dehydratase (EC 4.2.1.91), encoded by WP_072844394.1.